# Acsl1
Organism: Mus musculus (translated from human by orthology)
Identifier: P41216
Protein name: Long-chain-fatty-acid--CoA ligase 1

Regulation collected from pathway and interaction resources:
1. Signalling regulators without a cited paper, each activates Acsl1: Ppara, Rxra, Rxrb, Rxrg [Wang]
2. Ppara (Peroxisome proliferator-activated receptor alpha) activates (majority of sources) or inhibits Acsl1 [ExTRI, KEGG, NTNU.Curated, RegNetwork, SIGNOR, TRED, TRRUST, DoRothEA confidence A; PMID 10777552, 17150915, 19710929, 23426369]
3. Ar (Androgen receptor) regulates transcription of Acsl1 [HOCOMOCO, HTRIdb, RegNetwork, TRED, DoRothEA confidence C; PMID 20610535]
4. Foxp3 (Forkhead box protein P3) regulates transcription of Acsl1 [HTRIdb; PMID 20554955]
5. Srebf1 (Sterol regulatory element-binding protein 1) induces transcription of Acsl1 [TFactS; PMID 11739104]
6. Srebf2 (Sterol regulatory element-binding protein 2) induces transcription of Acsl1 [TFactS; PMID 11739104]
7. Transcription factors without a cited paper, each regulates transcription of Acsl1: E2f1 [PAZAR, RegNetwork, TRED, DoRothEA confidence A]
8. Binding partners, no direction known: Cpt1c [KEGG, Wang]